Pathway: Mismatch repair - Hymenobacter taeanensis
KEGG pathway hts03430
Organism: Hymenobacter taeanensis (Prokaryotes > Bacteria > Bacteroidota > Hymenobacter)
Derived from the reference map by orthology, which does not show that the pathway is active here.
Class: Genetic Information Processing > Replication and repair

DNA mismatch repair (MMR) is a highly conserved biological pathway that plays a key role in maintaining genomic stability. MMR corrects DNA mismatches generated during DNA replication, thereby preventing mutations from becoming permanent in dividing cells. MMR also suppresses homologous recombination and was recently shown to play a role in DNA damage signaling. Defects in MMR are associated with genome-wide instability, predisposition to certain types of cancer including HNPCC, resistance to certain chemotherapeutic agents, and abnormalities in meiosis and sterility in mammalian systems. The Escherichia coli MMR pathway has been extensively studied and is well characterized. In E. coli, the mismatch-activated MutS-MutL-ATP complex licenses MutH to incise the nearest unmethylated GATC sequence. UvrD and an exonuclease generate a gap. This gap is filled by pol III and DNA ligase. The GATC sites are then methylated by Dam. Several human MMR proteins have been identified based on their homology to E. coli MMR proteins. These include human homologs of MutS and MutL. Although E. coli MutS and MutL proteins are homodimers, human MutS and MutL homologs are heterodimers. The role of hemimethylated dGATC sites as a signal for strand discrimination is not conserved from E. coli to human. Human MMR is presumed to be nick-directed in vivo, and is thought to discriminate daughter and template strands using a strand-specific nick.

Genes:
* mutS (HMJ29_04830): DNA mismatch repair protein MutS [K03555]
* HMJ29_19140: endonuclease MutS2 [K07456]
* mutL (HMJ29_11875): DNA mismatch repair endonuclease MutL [K03572]
* HMJ29_04445: AAA family ATPase [K03657; EC 5.6.2.4]
* HMJ29_15840: UvrD-helicase domain-containing protein [K03657; EC 5.6.2.4]
* xseA (HMJ29_12265): exodeoxyribonuclease VII large subunit [K03601; EC 3.1.11.6]
* xseB (HMJ29_12260): exodeoxyribonuclease VII small subunit [K03602; EC 3.1.11.6]
* recJ (HMJ29_07690): single-stranded-DNA-specific exonuclease RecJ [K07462; EC 3.1.-.-]
* HMJ29_09575: single-stranded DNA-binding protein [K03111]
* dnaE (HMJ29_02790): DNA polymerase III subunit alpha [K02337; EC 2.7.7.7]
* dnaN (HMJ29_15085): DNA polymerase III subunit beta [K02338; EC 2.7.7.7]
* dnaX (HMJ29_10655): DNA polymerase III subunit gamma/tau [K02343; EC 2.7.7.7]
* holA (HMJ29_17440): DNA polymerase III subunit delta [K02340; EC 2.7.7.7]
* HMJ29_03235: DNA polymerase III subunit delta [K02341; EC 2.7.7.7]
* HMJ29_08815: 3'-5' exonuclease [K02342; EC 2.7.7.7]
* HMJ29_17290: GIY-YIG nuclease family protein [K02342; EC 2.7.7.7]
* ligA (HMJ29_16870): NAD-dependent DNA ligase LigA [K01972; EC 6.5.1.2]
